ecModel_batch_curated (Yeast-Species-GEMs, ec_Naumovozyma_castellii_GEM): Glyoxylate and dicarboxylate metabolism
Organism: Naumovozyma castellii
74 reactions and 28 genes.

- 2 hydrogen peroxide -> 2 H2O + oxygen in the cytoplasm. catalase (EC 1.11.1.6), encoded by G0VFC3_NAUCC.
- (2S,3R)-3-hydroxybutane-1,2,3-tricarboxylic acid -> pyruvate + succinate in the mitochondrion. methylisocitrate lyase (EC 4.1.3.30), encoded by G0V632_NAUCC.
- CoA [mitochondrion] + NAD [mitochondrion] + pyruvate [mitochondrion] + 3.9739e-06 prot_G0VKJ3 [cytoplasm] + 3.9739e-06 prot_G0V725 [cytoplasm] + 3.9739e-06 prot_G0V9G1 [cytoplasm] + 3.9739e-06 prot_G0VIE2 [cytoplasm] + 3.9739e-06 prot_G0VIX5 [cytoplasm] -> acetyl-CoA [mitochondrion] + CO2 [mitochondrion] + NADH [mitochondrion]. pyruvate dehydrogenase (No1), encoded by G0VIX5_NAUCC and G0V9G1_NAUCC and NCAS0J00500 and G0V725_NAUCC and G0VIE2_NAUCC.
- 2 acetyl-CoA -> acetoacetyl-CoA + CoA in the mitochondrion. acetyl-CoA C-acetyltransferase (EC 2.3.1.9), encoded by G0VCN0_NAUCC.
- acetoacetyl-CoA + CoA -> 2 acetyl-CoA in the mitochondrion. acetyl-CoA C-acetyltransferase (reversible) (EC 2.3.1.9), encoded by G0VCN0_NAUCC.
- acetyl-CoA + H2O + oxaloacetate -> citrate + CoA + H+ in the mitochondrion. citrate synthase (EC 2.3.3.1), encoded by G0VDD3_NAUCC or G0VAN3_NAUCC.
- citrate -> pmet_r_0302 in the mitochondrion. citrate to cis-aconitate(3-) (arm), encoded by G0V6Q4_NAUCC or G0VG80_NAUCC.
- 1.382e-10 prot_G0V6Q4 [cytoplasm] + pmet_r_0302 [mitochondrion] -> cis-aconitate [mitochondrion] + H2O [mitochondrion]. citrate to cis-aconitate(3-) (No1), encoded by G0V6Q4_NAUCC.
- cis-aconitate + H2O -> pmet_r_0280 in the mitochondrion. cis-aconitate(3-) to isocitrate (arm), encoded by G0V6Q4_NAUCC or G0VG80_NAUCC.
- pmet_r_0280 [mitochondrion] + 1.382e-10 prot_G0V6Q4 [cytoplasm] -> isocitrate [mitochondrion]. cis-aconitate(3-) to isocitrate (No1), encoded by G0V6Q4_NAUCC.
- isocitrate -> pmet_r_0280_REV in the mitochondrion. cis-aconitate(3-) to isocitrate (reversible) (arm), encoded by G0V6Q4_NAUCC or G0VG80_NAUCC.
- 1.382e-10 prot_G0V6Q4 [cytoplasm] + pmet_r_0280_REV [mitochondrion] -> cis-aconitate [mitochondrion] + H2O [mitochondrion]. cis-aconitate(3-) to isocitrate (reversible) (No1), encoded by G0V6Q4_NAUCC.
- cis-aconitate + H2O -> pmet_r_0302_REV in the mitochondrion. citrate to cis-aconitate(3-) (reversible) (arm), encoded by G0V6Q4_NAUCC or G0VG80_NAUCC.
- 1.382e-10 prot_G0V6Q4 [cytoplasm] + pmet_r_0302_REV [mitochondrion] -> citrate [mitochondrion]. citrate to cis-aconitate(3-) (reversible) (No1), encoded by G0V6Q4_NAUCC.
- 1.382e-10 prot_G0VG80 [cytoplasm] + pmet_r_0302_REV [mitochondrion] -> citrate [mitochondrion]. citrate to cis-aconitate(3-) (reversible) (No2), encoded by G0VG80_NAUCC.
- 1.382e-10 prot_G0VG80 [cytoplasm] + pmet_r_0280_REV [mitochondrion] -> cis-aconitate [mitochondrion] + H2O [mitochondrion]. cis-aconitate(3-) to isocitrate (reversible) (No2), encoded by G0VG80_NAUCC.
- pmet_r_0280 [mitochondrion] + 1.382e-10 prot_G0VG80 [cytoplasm] -> isocitrate [mitochondrion]. cis-aconitate(3-) to isocitrate (No2), encoded by G0VG80_NAUCC.
- 1.382e-10 prot_G0VG80 [cytoplasm] + pmet_r_0302 [mitochondrion] -> cis-aconitate [mitochondrion] + H2O [mitochondrion]. citrate to cis-aconitate(3-) (No2), encoded by G0VG80_NAUCC.
- 2 hydrogen peroxide [peroxisome] + 2.2222e-09 prot_G0VBK4 [cytoplasm] -> 2 H2O [peroxisome] + oxygen [peroxisome]. catalase (No1), encoded by G0VBK4_NAUCC.
- ammonium + ATP + L-glutamate + 3.9124e-05 prot_G0V981 -> ADP + H+ + L-glutamine + phosphate in the cytoplasm. glutamine synthetase (No1), encoded by G0V981_NAUCC.
- acetyl-CoA + glyoxylate + H2O -> pmet_r_0717 in the peroxisome. malate synthase (arm), encoded by G0VIA3_NAUCC or G0VES9_NAUCC.
- 9.992e-06 prot_G0VIA3 [cytoplasm] + pmet_r_0717 [peroxisome] -> (S)-malate [peroxisome] + CoA [peroxisome] + H+ [peroxisome]. malate synthase (No1), encoded by G0VIA3_NAUCC.
- (S)-malate [peroxisome] + NAD [peroxisome] + 1.5432e-05 prot_G0V668 [cytoplasm] -> H+ [peroxisome] + NADH [peroxisome] + oxaloacetate [peroxisome]. malate dehydrogenase, peroxisomal (No1), encoded by G0V668_NAUCC.
- acetyl-CoA + H2O + oxaloacetate -> citrate + CoA + H+ in the peroxisome. citrate synthase, peroxisomal (EC 2.3.3.16), encoded by G0VDD3_NAUCC.
- H+ [peroxisome] + NADH [peroxisome] + oxaloacetate [peroxisome] + 6.101e-08 prot_G0V668 [cytoplasm] -> (S)-malate [peroxisome] + NAD [peroxisome]. malate dehydrogenase, peroxisomal (reversible) (No1), encoded by G0V668_NAUCC.
- 9.992e-06 prot_G0VES9 [cytoplasm] + pmet_r_0717 [peroxisome] -> (S)-malate [peroxisome] + CoA [peroxisome] + H+ [peroxisome]. malate synthase (No2), encoded by G0VES9_NAUCC.
- 5,10-methenyl-THF [mitochondrion] + H2O [mitochondrion] + 3.0899e-07 prot_G0V763 [cytoplasm] + 3.0899e-07 prot_G0V801 [cytoplasm] + 3.0899e-07 prot_G0VEH3 [cytoplasm] + 3.0899e-07 prot_G0VKJ3 [cytoplasm] -> 5-formyltetrahydrofolic acid [mitochondrion] + H+ [mitochondrion]. tetrahydrofolate aminomethyltransferase (No1), encoded by G0V763_NAUCC and G0V801_NAUCC and NCAS0J00500 and G0VEH3_NAUCC.
- H2O + oxaloacetate + propionyl-CoA -> 2-methylcitrate + CoA + H+ in the mitochondrion. 2-methylcitrate synthase (EC 2.3.3.1), encoded by G0VAN3_NAUCC.
- 2 acetyl-CoA -> acetoacetyl-CoA + CoA in the cytoplasm. acetyl-CoA C-acetyltransferase (EC 2.3.1.9), encoded by G0VCN0_NAUCC.
- acetoacetyl-CoA + CoA -> 2 acetyl-CoA in the cytoplasm. acetyl-CoA C-acetyltransferase (reversible) (EC 2.3.1.9), encoded by G0VCN0_NAUCC.
- acetyl-CoA + glyoxylate + H2O -> pmet_r_0716 in the cytoplasm. malate synthase (arm), encoded by G0VIA3_NAUCC or G0VES9_NAUCC.
- pmet_r_0716 + 9.992e-06 prot_G0VIA3 -> (S)-malate + CoA + H+ in the cytoplasm. malate synthase (No1), encoded by G0VIA3_NAUCC.
- (S)-malate + NAD + 1.5432e-05 prot_G0VD84 -> H+ + NADH + oxaloacetate in the cytoplasm. malate dehydrogenase, cytoplasmic (No1), encoded by G0VD84_NAUCC.
- H+ + NADH + oxaloacetate + 6.101e-08 prot_G0VD84 -> (S)-malate + NAD in the cytoplasm. malate dehydrogenase, cytoplasmic (reversible) (No1), encoded by G0VD84_NAUCC.
- pmet_r_0716 + 9.992e-06 prot_G0VES9 -> (S)-malate + CoA + H+ in the cytoplasm. malate synthase (No2), encoded by G0VES9_NAUCC.
- glyoxylate + L-alanine -> L-glycine + pyruvate in the cytoplasm. alanine glyoxylate aminotransferase (EC 2.6.1.44), encoded by G0VD08_NAUCC.
- 5,10-methylenetetrahydrofolate + H2O + L-glycine -> pmet_r_0502_REV in the cytoplasm. glycine hydroxymethyltransferase (reversible) (arm), encoded by G0VA89_NAUCC or G0VD09_NAUCC.
- 1.7581e-05 prot_G0VA89 + pmet_r_0502_REV -> L-serine + THF in the cytoplasm. glycine hydroxymethyltransferase (reversible) (No1), encoded by G0VA89_NAUCC.
- L-serine + THF -> pmet_r_0502 in the cytoplasm. glycine hydroxymethyltransferase (arm), encoded by G0VA89_NAUCC or G0VD09_NAUCC.
- pmet_r_0502 + 1.8519e-05 prot_G0VA89 -> 5,10-methylenetetrahydrofolate + H2O + L-glycine in the cytoplasm. glycine hydroxymethyltransferase (No1), encoded by G0VA89_NAUCC.
- pmet_r_0502 + 1.8519e-05 prot_G0VD09 -> 5,10-methylenetetrahydrofolate + H2O + L-glycine in the cytoplasm. glycine hydroxymethyltransferase (No2), encoded by G0VD09_NAUCC.
- 1.7581e-05 prot_G0VD09 + pmet_r_0502_REV -> L-serine + THF in the cytoplasm. glycine hydroxymethyltransferase (reversible) (No2), encoded by G0VD09_NAUCC.
- isocitrate -> glyoxylate + succinate in the cytoplasm. isocitrate lyase (EC 4.1.3.1, 4.1.3.30), encoded by G0VFY2_NAUCC.
- citrate -> pmet_r_0303 in the cytoplasm. citrate to cis-aconitate(3-), cytoplasmic (arm), encoded by G0V6Q4_NAUCC or G0VG80_NAUCC.
- 1.382e-10 prot_G0V6Q4 + pmet_r_0303 -> cis-aconitate + H2O in the cytoplasm. citrate to cis-aconitate(3-), cytoplasmic (No1), encoded by G0V6Q4_NAUCC.
- cis-aconitate + H2O -> pmet_r_2305 in the cytoplasm. cis-aconitate(3-) to isocitrate (arm), encoded by G0V6Q4_NAUCC or G0VG80_NAUCC.
- 1.382e-10 prot_G0V6Q4 + pmet_r_2305 -> isocitrate in the cytoplasm. cis-aconitate(3-) to isocitrate (No1), encoded by G0V6Q4_NAUCC.
- isocitrate -> pmet_r_2305_REV in the cytoplasm. cis-aconitate(3-) to isocitrate (reversible) (arm), encoded by G0V6Q4_NAUCC or G0VG80_NAUCC.
- 1.382e-10 prot_G0V6Q4 + pmet_r_2305_REV -> cis-aconitate + H2O in the cytoplasm. cis-aconitate(3-) to isocitrate (reversible) (No1), encoded by G0V6Q4_NAUCC.
- cis-aconitate + H2O -> pmet_r_0303_REV in the cytoplasm. citrate to cis-aconitate(3-), cytoplasmic (reversible) (arm), encoded by G0V6Q4_NAUCC or G0VG80_NAUCC.
- 1.382e-10 prot_G0V6Q4 + pmet_r_0303_REV -> citrate in the cytoplasm. citrate to cis-aconitate(3-), cytoplasmic (reversible) (No1), encoded by G0V6Q4_NAUCC.
- 1.382e-10 prot_G0VG80 + pmet_r_0303_REV -> citrate in the cytoplasm. citrate to cis-aconitate(3-), cytoplasmic (reversible) (No2), encoded by G0VG80_NAUCC.
- 1.382e-10 prot_G0VG80 + pmet_r_2305_REV -> cis-aconitate + H2O in the cytoplasm. cis-aconitate(3-) to isocitrate (reversible) (No2), encoded by G0VG80_NAUCC.
- 1.382e-10 prot_G0VG80 + pmet_r_2305 -> isocitrate in the cytoplasm. cis-aconitate(3-) to isocitrate (No2), encoded by G0VG80_NAUCC.
- 1.382e-10 prot_G0VG80 + pmet_r_0303 -> cis-aconitate + H2O in the cytoplasm. citrate to cis-aconitate(3-), cytoplasmic (No2), encoded by G0VG80_NAUCC.
- L-glycine [mitochondrion] + NAD [mitochondrion] + THF [mitochondrion] + 3.0899e-07 prot_G0V763 [cytoplasm] + 3.0899e-07 prot_G0V801 [cytoplasm] + 3.0899e-07 prot_G0VEH3 [cytoplasm] + 3.0899e-07 prot_G0VKJ3 [cytoplasm] -> 5,10-methylenetetrahydrofolate [mitochondrion] + ammonium [mitochondrion] + CO2 [mitochondrion] + NADH [mitochondrion]. glycine cleavage system (No1), encoded by G0V763_NAUCC and G0V801_NAUCC and NCAS0J00500 and G0VEH3_NAUCC.
- 5,10-methylenetetrahydrofolate + H2O + L-glycine -> pmet_r_0503_REV in the mitochondrion. glycine hydroxymethyltransferase (reversible) (arm), encoded by G0VA89_NAUCC or G0VD09_NAUCC.
- 1.7581e-05 prot_G0VA89 [cytoplasm] + pmet_r_0503_REV [mitochondrion] -> L-serine [mitochondrion] + THF [mitochondrion]. glycine hydroxymethyltransferase (reversible) (No1), encoded by G0VA89_NAUCC.
- L-serine + THF -> pmet_r_0503 in the mitochondrion. glycine hydroxymethyltransferase (arm), encoded by G0VA89_NAUCC or G0VD09_NAUCC.
- 1.8519e-05 prot_G0VA89 [cytoplasm] + pmet_r_0503 [mitochondrion] -> 5,10-methylenetetrahydrofolate [mitochondrion] + H2O [mitochondrion] + L-glycine [mitochondrion]. glycine hydroxymethyltransferase (No1), encoded by G0VA89_NAUCC.
- H+ [mitochondrion] + L-glycine [mitochondrion] + lipoamide [mitochondrion] + 4.2801e-07 prot_G0V763 [cytoplasm] + 4.2801e-07 prot_G0V801 [cytoplasm] + 4.2801e-07 prot_G0VEH3 [cytoplasm] + 4.2801e-07 prot_G0VKJ3 [cytoplasm] -> CO2 [mitochondrion] + S(8)-aminomethyldihydrolipoamide [mitochondrion]. glycine-cleavage complex (lipoamide) (No1), encoded by G0V763_NAUCC and G0V801_NAUCC and NCAS0J00500 and G0VEH3_NAUCC.
- S(8)-aminomethyldihydrolipoamide [mitochondrion] + THF [mitochondrion] + 3.0899e-07 prot_G0V763 [cytoplasm] + 3.0899e-07 prot_G0V801 [cytoplasm] + 3.0899e-07 prot_G0VEH3 [cytoplasm] + 3.0899e-07 prot_G0VKJ3 [cytoplasm] -> 5,10-methylenetetrahydrofolate [mitochondrion] + ammonium [mitochondrion] + dihydrolipoamide [mitochondrion]. glycine-cleavage system (lipoamide) (No1), encoded by G0V763_NAUCC and G0V801_NAUCC and NCAS0J00500 and G0VEH3_NAUCC.
- dihydrolipoamide + NAD -> pmet_r_0505 in the mitochondrion. glycine-cleavage complex (lipoamide) (arm), encoded by (G0V763_NAUCC and G0V801_NAUCC and NCAS0J00500 and G0VEH3_NAUCC) or (G0VBW9_NAUCC and NCAS0J00500 and G0V9W9_NAUCC).
- 3.0899e-07 prot_G0V763 [cytoplasm] + 3.0899e-07 prot_G0V801 [cytoplasm] + 3.0899e-07 prot_G0VEH3 [cytoplasm] + 3.0899e-07 prot_G0VKJ3 [cytoplasm] + pmet_r_0505 [mitochondrion] -> H+ [mitochondrion] + lipoamide [mitochondrion] + NADH [mitochondrion]. glycine-cleavage complex (lipoamide) (No1), encoded by G0V763_NAUCC and G0V801_NAUCC and NCAS0J00500 and G0VEH3_NAUCC.
- 2-oxoglutarate [mitochondrion] + H+ [mitochondrion] + lipoamide [mitochondrion] + 4.2801e-07 prot_G0VKJ3 [cytoplasm] + 4.2801e-07 prot_G0V9W9 [cytoplasm] + 4.2801e-07 prot_G0VBW9 [cytoplasm] -> CO2 [mitochondrion] + S(8)-succinyldihydrolipoamide [mitochondrion]. oxoglutarate dehydrogenase (lipoamide) (No1), encoded by G0VBW9_NAUCC and NCAS0J00500 and G0V9W9_NAUCC.
- CoA [mitochondrion] + S(8)-succinyldihydrolipoamide [mitochondrion] + 3.0899e-07 prot_G0VKJ3 [cytoplasm] + 3.0899e-07 prot_G0V9W9 [cytoplasm] + 3.0899e-07 prot_G0VBW9 [cytoplasm] -> dihydrolipoamide [mitochondrion] + succinyl-CoA [mitochondrion]. oxoglutarate dehydrogenase (dihydrolipoamide S-succinyltransferase) (No1), encoded by G0VBW9_NAUCC and NCAS0J00500 and G0V9W9_NAUCC.
- 3.0899e-07 prot_G0VKJ3 [cytoplasm] + pmet_r_0505 [mitochondrion] + 3.0899e-07 prot_G0V9W9 [cytoplasm] + 3.0899e-07 prot_G0VBW9 [cytoplasm] -> H+ [mitochondrion] + lipoamide [mitochondrion] + NADH [mitochondrion]. glycine-cleavage complex (lipoamide) (No2), encoded by G0VBW9_NAUCC and NCAS0J00500 and G0V9W9_NAUCC.
- H+ [mitochondrion] + L-glycine [mitochondrion] + lipoylprotein [mitochondrion] + 3.0899e-07 prot_G0V763 [cytoplasm] + 3.0899e-07 prot_G0V801 [cytoplasm] + 3.0899e-07 prot_G0VEH3 [cytoplasm] + 3.0899e-07 prot_G0VKJ3 [cytoplasm] -> CO2 [mitochondrion] + S(8)-aminomethyldihydrolipoylprotein [mitochondrion]. glycine-cleavage complex (lipoylprotein) (No1), encoded by G0V763_NAUCC and G0V801_NAUCC and NCAS0J00500 and G0VEH3_NAUCC.
- S(8)-aminomethyldihydrolipoylprotein [mitochondrion] + THF [mitochondrion] + 3.0899e-07 prot_G0V763 [cytoplasm] + 3.0899e-07 prot_G0V801 [cytoplasm] + 3.0899e-07 prot_G0VEH3 [cytoplasm] + 3.0899e-07 prot_G0VKJ3 [cytoplasm] -> 5,10-methylenetetrahydrofolate [mitochondrion] + ammonium [mitochondrion] + dihydrolipoylprotein [mitochondrion]. glycine-cleavage complex (lipoylprotein) (No1), encoded by G0V763_NAUCC and G0V801_NAUCC and NCAS0J00500 and G0VEH3_NAUCC.
- dihydrolipoylprotein [mitochondrion] + NAD [mitochondrion] + 3.0899e-07 prot_G0V763 [cytoplasm] + 3.0899e-07 prot_G0V801 [cytoplasm] + 3.0899e-07 prot_G0VEH3 [cytoplasm] + 3.0899e-07 prot_G0VKJ3 [cytoplasm] -> H+ [mitochondrion] + lipoylprotein [mitochondrion] + NADH [mitochondrion]. glycine-cleavage complex (lipoylprotein) (No1), encoded by G0V763_NAUCC and G0V801_NAUCC and NCAS0J00500 and G0VEH3_NAUCC.
- 1.8519e-05 prot_G0VD09 [cytoplasm] + pmet_r_0503 [mitochondrion] -> 5,10-methylenetetrahydrofolate [mitochondrion] + H2O [mitochondrion] + L-glycine [mitochondrion]. glycine hydroxymethyltransferase (No2), encoded by G0VD09_NAUCC.
- 1.7581e-05 prot_G0VD09 [cytoplasm] + pmet_r_0503_REV [mitochondrion] -> L-serine [mitochondrion] + THF [mitochondrion]. glycine hydroxymethyltransferase (reversible) (No2), encoded by G0VD09_NAUCC.
- (S)-malate [mitochondrion] + NAD [mitochondrion] + 1.5432e-05 prot_G0VJG3 [cytoplasm] -> H+ [mitochondrion] + NADH [mitochondrion] + oxaloacetate [mitochondrion]. malate dehydrogenase (No1), encoded by G0VJG3_NAUCC.
- H+ [mitochondrion] + NADH [mitochondrion] + oxaloacetate [mitochondrion] + 6.101e-08 prot_G0VJG3 [cytoplasm] -> (S)-malate [mitochondrion] + NAD [mitochondrion]. malate dehydrogenase (reversible) (No1), encoded by G0VJG3_NAUCC.